L-lysine degradation via saccharopine pathway in Natronoflexus pectinivorans

Class: Amino-acid degradation. Proteins placed by automatic annotation (unreviewed entries).

Sub-pathway: glutaryl-CoA from L-lysine
Step 6 of 6: dihydrolipoyllysine-residue succinyltransferase (EC 2.3.1.61). Genes: EV194_104212 (A0A4R2GJI7)
  N(6)-[(R)-dihydrolipoyl]-L-lysyl-[protein] + succinyl-CoA = N(6)-[(R)-S(8)-succinyldihydrolipoyl]-L-lysyl-[protein] + CoA [RHEA:15213]
